# Bacterial invasion of epithelial cells - Bemisia tabaci (sweet potato whitefly)
KEGG pathway btab05100
Organism: Bemisia tabaci (sweet potato whitefly) (Eukaryotes > Animals > Insects > other Insecta)
The steps and any description are KEGG's general ones. This genome's genes are matched to them by orthology.
Class: Human Diseases > Infectious disease: bacterial

Many pathogenic bacteria can invade phagocytic and non-phagocytic cells and colonize them intracellularly, then become disseminated to other cells. Invasive bacteria induce their own uptake by non-phagocytic host cells (e.g. epithelial cells) using two mechanisms referred to as zipper model and trigger model. Listeria, Staphylococcus, Streptococcus, and Yersinia are examples of bacteria that enter using the zipper model. These bacteria express proteins on their surfaces that interact with cellular receptors, initiating signalling cascades that result in close apposition of the cellular membrane around the entering bacteria. Shigella and Salmonella are the examples of bacteria entering cells using the trigger model. These bacteria use type III secretion systems to inject protein effectors that interact with the actin cytoskeleton.

[Interactions and regulation (reference wiring, genes placed by orthology)]
* Src64B activates Cortactin and Fak.
* Cortactin activates shi.
* mys activates Ilk.
* Pi3K21B/Pi3K92E activates 109037334 [CDC42]/109043068 [CDC42].
* 109037334 [CDC42]/109043068 [CDC42] activates 109042217 [WASL].
* 109042217 [WASL] activates Arp2 group (Arp2, Arp3, Arpc5, Arpc4, Arpc3A, Arpc1, Arpc2).
* Arp2 group activates 109031276 [ACTB_G1]/109032176 [ACTB_G1]/109034260 [ACTB_G1].
* 109037818 [CRK] activates mbc.
* mbc activates Mtl/109032803 [RAC1]/109044352 [RAC1].
* Ced-12 activates mbc.
* 109032449 [RHOA]/109040974 [RHOA] activates 109031276 [ACTB_G1]/109032176 [ACTB_G1]/109034260 [ACTB_G1].
* Vinc activates 109031276 [ACTB_G1]/109032176 [ACTB_G1]/109034260 [ACTB_G1].

[Genes]
* Pi3K92E (109034225): LOW QUALITY PROTEIN: phosphatidylinositol 4,5-bisphosphate 3-kinase catalytic subunit delta isoform [K00922; EC 2.7.1.153]
* shi (109039701): dynamin isoform X1 [K01528; EC 3.6.5.5]
* Pi3K21B (109032766): uncharacterized protein LOC109032766 [K02649]
* 109032803: ras-related C3 botulinum toxin substrate 1 [K04392]
* Mtl (109037725): ras-related C3 botulinum toxin substrate 1 [K04392]
* 109044352: ras-like GTP-binding protein RhoL [K04392]
* 109037334: cdc42 homolog [K04393]
* 109043068: cdc42 homolog [K04393]
* 109037818: adapter molecule Crk-like [K04438]
* 109032449: ras-like GTP-binding protein Rho1 [K04513]
* 109040974: ras-like GTP-binding protein Rho1 [K04513]
* Chc (109042020): clathrin heavy chain [K04646]
* Cbl (109040444): E3 ubiquitin-protein ligase CBL [K04707; EC 2.3.2.27]
* alpha-Cat (109030276): catenin alpha [K05691]
* 109031276: actin, muscle [K05692]
* 109032176: actin-5C [K05692]
* 109034260: actin, clone 403-like [K05692]
* Vinc (109039585): vinculin [K05700]
* Src64B (109043668): tyrosine-protein kinase Src64B [K05704; EC 2.7.10.2]
* mys (109031639): integrin beta-PS isoform X1 [K05719]
* Fak (109040041): focal adhesion kinase 1 isoform X1 [K05725; EC 2.7.10.2]
* Arpc5 (109042451): actin-related protein 2\/3 complex subunit 5 [K05754]
* Arpc4 (109041408): actin-related protein 2\/3 complex subunit 4 [K05755]
* Arpc3A (109043658): actin-related protein 2\/3 complex subunit 3 [K05756]
* Arpc1 (109043894): actin-related protein 2\/3 complex subunit 1A [K05757]
* Arpc2 (109044511): probable actin-related protein 2\/3 complex subunit 2 [K05758]
* Cortactin (109037656): hematopoietic lineage cell-specific protein [K06106]
* Ilk (109040825): integrin-linked protein kinase [K06272; EC 2.7.11.1]
* Shc (109037229): SHC-transforming protein 1 [K06279]
* Ced-12 (109030407): engulfment and cell motility protein 1 [K12366]
* mbc (109044144): dedicator of cytokinesis protein 1 isoform X1 [K13708]
* PolZ2 (109038656): mitotic spindle assembly checkpoint protein MAD2B [K13728]
* Septin2 (109030641): septin 6/8/11 [K16939]
* Septin1 (109033702): septin-1 [K16942]
* Arp2 (109042618): actin-related protein 2 [K17260]
* Arp3 (109035871): actin-related protein 3 [K18584]
* 109042217: neural Wiskott-Aldrich syndrome protein-like [K23612]
